MapMan bin: Secondary metabolism > terpenoids > cycloartenol biosynthesis > cycloartenol synthase
Species: Utricularia gibba
Database: MapMan bin assignment (PLAZA 5.0)
Identifier: 9.1.5.3
Parent bin: Secondary metabolism > terpenoids > cycloartenol biosynthesis

Genes assigned to this bin (1):
- unitig_699.g19400
